# Protein homeostasis > ubiquitin-proteasome system > ubiquitin-fold protein conjugation > RUB/NEDD8 conjugation (neddylation) > RUB activating E1 heterodimer > large component ECR1

Organism: Actinidia chinensis
Source: MapMan bin assignment (PLAZA 5.0)

Genes assigned to this bin (1):
- Actinidia23503

Identifier: 19.2.2.3.2.1
Parent bin: Protein homeostasis > ubiquitin-proteasome system > ubiquitin-fold protein conjugation > RUB/NEDD8 conjugation (neddylation) > RUB activating E1 heterodimer
